L-alanine degradation via transaminase pathway in Patagioenas fasciata monilis

Class: Amino-acid degradation. Proteins placed by automatic annotation (unreviewed entries).

Sub-pathway: pyruvate from L-alanine
Step 1 of 1: alanine transaminase (EC 2.6.1.2). Genes: AV530_010997 (A0A1V4JI63), GPT2 (AV530_016354, A0A1V4KPT5)
  L-alanine + 2-oxoglutarate = pyruvate + L-glutamate [RHEA:19453]
